# Mismatch repair - Bifidobacterium pseudocatenulatum
KEGG pathway bpsc03430
Organism: Bifidobacterium pseudocatenulatum (Prokaryotes > Bacteria > Actinomycetota > Bifidobacterium)
The steps and any description are KEGG's general ones. This genome's genes are matched to them by orthology.
Class: Genetic Information Processing > Replication and repair

## Genes
BBPC_1342: putative DNA helicase [K03657; EC 5.6.2.4]
BBPC_0790: ATP-dependent DNA helicase PcrA [K03657; EC 5.6.2.4]
BBPC_1441: DNA helicase [K03657; EC 5.6.2.4]
BBPC_1094: conserved hypothetical protein [K03657; EC 5.6.2.4]
BBPC_1397: exodeoxyribonuclease VII large subunit [K03601; EC 3.1.11.6]
BBPC_1398: exodeoxyribonuclease VII small subunit [K03602; EC 3.1.11.6]
BBPC_0492: conserved hypothetical protein [K03111]
BBPC_1629: single-strand DNA-binding protein [K03111]
BBPC_1302: DNA polymerase III alpha subunit [K02337; EC 2.7.7.7]
BBPC_0002: DNA polymerase III beta subunit [K02338; EC 2.7.7.7]
BBPC_0147: DNA polymerase III gamma and tau subunits [K02343; EC 2.7.7.7]
BBPC_0903: DNA polymerase III delta subunit [K02340; EC 2.7.7.7]
BBPC_0171: DNA polymerase III delta' subunit [K02341; EC 2.7.7.7]
BBPC_0886: putative exonuclease [K02342; EC 2.7.7.7]
BBPC_1064: DNA ligase [K01972; EC 6.5.1.2]
